# Inositol phosphate metabolism - Rickettsiales bacterium Ac37b
KEGG pathway rbt00562
Organism: Rickettsiales bacterium Ac37b (Prokaryotes > Bacteria > Alphaproteobacteria > unclassified Rickettsiales)
Genes are placed on KEGG's reference pathway by orthology. The organism may not use every step.
Class: Metabolism > Carbohydrate metabolism

Reactions:
  1D-myo-Inositol 3-phosphate => myo-Inositol. 1D-myo-Inositol 3-phosphate + H2O <=> myo-Inositol + Orthophosphate (R01187, EC 3.1.3.25). Catalysed by myo-inositol-1(or 4)-monophosphatase: suhB (NOVO_02500).
  Inositol 1-phosphate => myo-Inositol. Inositol 1-phosphate + H2O <=> myo-Inositol + Orthophosphate (R01185, EC 3.1.3.25). Catalysed by myo-inositol-1(or 4)-monophosphatase: suhB.
  Glycerone phosphate => D-Glyceraldehyde 3-phosphate. D-Glyceraldehyde 3-phosphate <=> Glycerone phosphate (R01015, EC 5.3.1.1). Catalysed by triosephosphate isomerase (TIM): tpiA (NOVO_02285).
  myo-Inositol 4-phosphate => myo-Inositol. myo-Inositol 4-phosphate + H2O <=> myo-Inositol + Orthophosphate (R01186, EC 3.1.3.25). Catalysed by myo-inositol-1(or 4)-monophosphatase: suhB.
